5-phospho-alpha-D-ribose 1-diphosphate biosynthesis in Delftia lacustris

Class: Metabolic intermediate biosynthesis. Proteins placed by automatic annotation (unreviewed entries).

Sub-pathway: 5-phospho-alpha-D-ribose 1-diphosphate from D-ribose 5-phosphate (route I)
Step 1 of 1: ribose-phosphate diphosphokinase (EC 2.7.6.1). Genes: prs (I6G47_28565, A0A7T2YT68)
  D-ribose 5-phosphate + ATP = 5-phospho-alpha-D-ribose 1-diphosphate + AMP + H(+) [RHEA:15609]
